Sulfur relay system - Thalassospira sp. GO-4
KEGG pathway thgo04122
Organism: Thalassospira sp. GO-4 (Prokaryotes > Bacteria > Alphaproteobacteria > Thalassospira)
The steps and any description are KEGG's general ones. This genome's genes are matched to them by orthology.
Class: Genetic Information Processing > Folding, sorting and degradation

Interactions and regulation (reference wiring, genes placed by orthology):
  M9H61_06255 [iscS]/M9H61_06260 [iscS] activates M9H61_00010 [TST]/M9H61_02805 [TST].
  M9H61_06255 [iscS]/M9H61_06260 [iscS] activates M9H61_02945 [tusA].
  moaD binds moeB.
  moaD activates moaE.
  M9H61_06255 [iscS]/M9H61_06260 [iscS] activates moeB.

Genes:
  M9H61_06255: IscS subfamily cysteine desulfurase [K04487; EC 2.8.1.7]
  M9H61_06260: cysteine desulfurase [K04487; EC 2.8.1.7]
  M9H61_00010: sulfurtransferase [K01011; EC 2.8.1.1, 2.8.1.2]
  M9H61_02805: sulfurtransferase [K01011; EC 2.8.1.1, 2.8.1.2]
  M9H61_02945: sulfurtransferase TusA family protein [K04085; EC 2.8.1.-]
  mnmA (M9H61_06215): (GenBank) tRNA 2-thiouridine(34) synthase MnmA [K00566; EC 2.8.1.13]
  moaE (M9H61_16540): (GenBank) molybdopterin synthase catalytic subunit MoaE [K03635; EC 2.8.1.12]
  moaA (M9H61_09260): (GenBank) GTP 3',8-cyclase MoaA [K03639; EC 4.1.99.22]
  moaD (M9H61_05275): (GenBank) molybdopterin converting factor subunit 1 [K03636]
  moeB (M9H61_13880): (GenBank) molybdopterin-synthase adenylyltransferase MoeB [K21029; EC 2.7.7.80]
  moaC (M9H61_04795): (GenBank) cyclic pyranopterin monophosphate synthase MoaC [K03637; EC 4.6.1.17]
  moaB (M9H61_03530): (GenBank) molybdenum cofactor biosynthesis protein [K03638; EC 2.7.7.75]
